Primary bile acid biosynthesis - Carettochelys insculpta (pitted-shelled turtle)
KEGG pathway ciz00120
Organism: Carettochelys insculpta (pitted-shelled turtle) (Eukaryotes > Animals > Reptiles > Testudines)
Derived from the reference map by orthology, which does not show that the pathway is active here.
Only part of this genome's gene assignments is listed here.
Class: Metabolism > Lipid metabolism

Bile acids are steroid carboxylic acids derived from cholesterol in vertebrates. The primary bile acids, cholic acid and chenodeoxycholic acid, are synthesized in the liver and conjugated with taurine or glycine before secretion via bile into the intestine. The conversion from cholesterol to cholic and chenodeoxycholic acids involves four steps: 1) the initiation of synthesis by 7alpha-hydroxylation of sterol precursors, 2) further modifications to the ring structures, 3) side-chain oxidation and shortening (cleavage) by three carbons, and 4) conjugation of the bile acid with taurine or glycine.

beta-Oxidation, peroxisome, tri/dihydroxycholestanoyl-CoA => choloyl/chenodeoxycholoyl-CoA (module M00862, complete in this genome)
1. (25S)-3alpha,7alpha,12alpha-Trihydroxy-5beta-cholestan-26-oyl-CoA => (24E)-3alpha,7alpha,12alpha-Trihydroxy-5beta-cholest-24-enoyl-CoA. (25S)-3alpha,7alpha,12alpha-Trihydroxy-5beta-cholestan-26-oyl-CoA + Acceptor <=> (24E)-3alpha,7alpha,12alpha-Trihydroxy-5beta-cholest-24-enoyl-CoA + Reduced acceptor (R08735, EC 1.17.99.3). Catalysed by 3alpha,7alpha,12alpha-trihydroxy-5beta-cholestanoyl-CoA 24-hydroxylase: ACOX2 (142018993).
2. (24E)-3alpha,7alpha,12alpha-Trihydroxy-5beta-cholest-24-enoyl-CoA => (24R,25R)-3alpha,7alpha,12alpha,24-Tetrahydroxy-5beta-cholestanoyl-CoA. (24R,25R)-3alpha,7alpha,12alpha,24-Tetrahydroxy-5beta-cholestanoyl-CoA <=> (24E)-3alpha,7alpha,12alpha-Trihydroxy-5beta-cholest-24-enoyl-CoA + H2O (R04813, EC 4.2.1.107). Catalysed by (3R)-3-hydroxyacyl-CoA dehydrogenase / 3a,7a,12a-trihydroxy-5b-cholest-24-enoyl-CoA hydratase / enoyl-CoA hydratase 2: HSD17B4 (142013512).
3. (24R,25R)-3alpha,7alpha,12alpha,24-Tetrahydroxy-5beta-cholestanoyl-CoA => 3alpha,7alpha,12alpha-Trihydroxy-5beta-24-oxocholestanoyl-CoA. (24R,25R)-3alpha,7alpha,12alpha,24-Tetrahydroxy-5beta-cholestanoyl-CoA + NAD+ <=> 3alpha,7alpha,12alpha-Trihydroxy-5beta-24-oxocholestanoyl-CoA + NADH + H+ (R04812, EC 1.1.1.-). Catalysed by (3R)-3-hydroxyacyl-CoA dehydrogenase / 3a,7a,12a-trihydroxy-5b-cholest-24-enoyl-CoA hydratase / enoyl-CoA hydratase 2: HSD17B4.
4. 3alpha,7alpha,12alpha-Trihydroxy-5beta-24-oxocholestanoyl-CoA => Choloyl-CoA. Propanoyl-CoA + Choloyl-CoA <=> CoA + 3alpha,7alpha,12alpha-Trihydroxy-5beta-24-oxocholestanoyl-CoA (R03719, EC 2.3.1.176). Catalysed by sterol carrier protein 2: SCP2 (142017499).
5. New starting compound: (25S)-3alpha,7alpha-Dihydroxy-5beta-cholestanoyl-CoA => (24E)-3alpha,7alpha-Dihydroxy-5beta-cholest-24-enoyl-CoA. (25S)-3alpha,7alpha-Dihydroxy-5beta-cholestanoyl-CoA + Acceptor <=> (24E)-3alpha,7alpha-Dihydroxy-5beta-cholest-24-enoyl-CoA + Reduced acceptor (R08740, EC 1.17.99.3). Catalysed by 3alpha,7alpha,12alpha-trihydroxy-5beta-cholestanoyl-CoA 24-hydroxylase: ACOX2.
6. (24E)-3alpha,7alpha-Dihydroxy-5beta-cholest-24-enoyl-CoA => (24R,25R)-3alpha,7alpha,24-Trihydroxy-5beta-cholestanoyl-CoA. (24E)-3alpha,7alpha-Dihydroxy-5beta-cholest-24-enoyl-CoA + H2O <=> (24R,25R)-3alpha,7alpha,24-Trihydroxy-5beta-cholestanoyl-CoA (R04809, EC 4.2.1.107). Catalysed by (3R)-3-hydroxyacyl-CoA dehydrogenase / 3a,7a,12a-trihydroxy-5b-cholest-24-enoyl-CoA hydratase / enoyl-CoA hydratase 2: HSD17B4.
7. (24R,25R)-3alpha,7alpha,24-Trihydroxy-5beta-cholestanoyl-CoA => 3alpha,7alpha-Dihydroxy-5beta-24-oxocholestanoyl-CoA. (24R,25R)-3alpha,7alpha,24-Trihydroxy-5beta-cholestanoyl-CoA + NAD+ <=> 3alpha,7alpha-Dihydroxy-5beta-24-oxocholestanoyl-CoA + NADH + H+ (R04810, EC 1.1.1.-). Catalysed by (3R)-3-hydroxyacyl-CoA dehydrogenase / 3a,7a,12a-trihydroxy-5b-cholest-24-enoyl-CoA hydratase / enoyl-CoA hydratase 2: HSD17B4.
8. 3alpha,7alpha-Dihydroxy-5beta-24-oxocholestanoyl-CoA => Chenodeoxycholoyl-CoA. Propanoyl-CoA + Chenodeoxycholoyl-CoA <=> CoA + 3alpha,7alpha-Dihydroxy-5beta-24-oxocholestanoyl-CoA (R04811, EC 2.3.1.176). Catalysed by sterol carrier protein 2: SCP2.

Bile acid biosynthesis, cholesterol => cholate/chenodeoxycholate (module M00104, partly present)
1. Cholesterol => 7alpha-Hydroxycholesterol. Cholesterol + Oxygen + [Reduced NADPH---hemoprotein reductase] <=> 7alpha-Hydroxycholesterol + [Oxidized NADPH---hemoprotein reductase] + H2O (R01463, EC 1.14.14.23). Catalysed by cholesterol 7alpha-monooxygenase: CYP7A1 (142008551).
2. 7alpha-Hydroxycholesterol => 7alpha-Hydroxycholest-4-en-3-one. 7alpha-Hydroxycholesterol + NAD+ <=> 7alpha-Hydroxycholest-4-en-3-one + NADH + H+ (R04263, EC 1.1.1.181). Catalysed by cholest-5-ene-3beta,7alpha-diol 3beta-dehydrogenase: HSD3B7 (142014996), 142023280.
3. 7alpha-Hydroxycholest-4-en-3-one => 4-Cholesten-7alpha,12alpha-diol-3-one. 7alpha-Hydroxycholest-4-en-3-one + [Reduced NADPH---hemoprotein reductase] + Oxygen <=> 4-Cholesten-7alpha,12alpha-diol-3-one + [Oxidized NADPH---hemoprotein reductase] + H2O (R04826, EC 1.14.14.139). Catalysed by sterol 12-alpha-hydroxylase: CYP8B1 (142008166).
4. 4-Cholesten-7alpha,12alpha-diol-3-one => 7alpha,12alpha-Dihydroxy-5beta-cholestan-3-one. 7alpha,12alpha-Dihydroxy-5beta-cholestan-3-one + NADP+ <=> 4-Cholesten-7alpha,12alpha-diol-3-one + NADPH + H+ (R04823, EC 1.3.1.3). Catalysed by 3-oxo-5-beta-steroid 4-dehydrogenase: AKR1D1 (142007237).
5. 7alpha,12alpha-Dihydroxy-5beta-cholestan-3-one => 3alpha,7alpha,12alpha-Trihydroxy-5beta-cholestane. Reaction R04824 or R04825.
6. 3alpha,7alpha,12alpha-Trihydroxy-5beta-cholestane => 3alpha,7alpha,12alpha,26-Tetrahydroxy-5beta-cholestane. 3alpha,7alpha,12alpha-Trihydroxy-5beta-cholestane + Oxygen + 2 H+ + 2 Reduced adrenal ferredoxin <=> 3alpha,7alpha,12alpha,26-Tetrahydroxy-5beta-cholestane + H2O + 2 Oxidized adrenal ferredoxin (R04807, EC 1.14.15.15). Catalysed by cholestanetriol 26-monooxygenase: CYP27A1 (142016982).
7. 3alpha,7alpha,12alpha,26-Tetrahydroxy-5beta-cholestane <=> 3alpha,7alpha,12alpha-Trihydroxy-5beta-cholestan-26-al (R08759, EC 1.14.15.15). Catalysed by cholestanetriol 26-monooxygenase: CYP27A1.
8. 3alpha,7alpha,12alpha-Trihydroxy-5beta-cholestan-26-al => 3alpha,7alpha,12alpha-Trihydroxy-5beta-cholestanoate. 3alpha,7alpha,12alpha-Trihydroxy-5beta-cholestan-26-al + Oxygen + 2 H+ + 2 Reduced adrenal ferredoxin <=> 3alpha,7alpha,12alpha-Trihydroxy-5beta-cholestanoate + H2O + 2 Oxidized adrenal ferredoxin (R08761, EC 1.14.15.15). Catalysed by cholestanetriol 26-monooxygenase: CYP27A1.
9. 3alpha,7alpha,12alpha-Trihydroxy-5beta-cholestanoate => (25R)-3alpha,7alpha,12alpha-Trihydroxy-5beta-cholestan-26-oyl-CoA. Reaction R08733.
10. (25R)-3alpha,7alpha,12alpha-Trihydroxy-5beta-cholestan-26-oyl-CoA <=> (25S)-3alpha,7alpha,12alpha-Trihydroxy-5beta-cholestan-26-oyl-CoA (R08734, EC 5.1.99.4). Catalysed by alpha-methylacyl-CoA racemase: AMACR (142013229).
11. (25S)-3alpha,7alpha,12alpha-Trihydroxy-5beta-cholestan-26-oyl-CoA => (24E)-3alpha,7alpha,12alpha-Trihydroxy-5beta-cholest-24-enoyl-CoA. Reaction R08735 (ACOX2), as in step 1 of module M00862.
12. (24E)-3alpha,7alpha,12alpha-Trihydroxy-5beta-cholest-24-enoyl-CoA => (24R,25R)-3alpha,7alpha,12alpha,24-Tetrahydroxy-5beta-cholestanoyl-CoA. Reaction R04813 (HSD17B4), as in step 2 of module M00862.
13. (24R,25R)-3alpha,7alpha,12alpha,24-Tetrahydroxy-5beta-cholestanoyl-CoA => 3alpha,7alpha,12alpha-Trihydroxy-5beta-24-oxocholestanoyl-CoA. Reaction R04812 (HSD17B4), as in step 3 of module M00862.
14. 3alpha,7alpha,12alpha-Trihydroxy-5beta-24-oxocholestanoyl-CoA => Choloyl-CoA. Reaction R03719 (SCP2), as in step 4 of module M00862.
15. Choloyl-CoA => Cholic acid. Choloyl-CoA + H2O <=> Cholic acid + CoA (R07296, EC 3.1.2.27). Catalysed by bile acid-CoA:amino acid N-acyltransferase: BAAT (142013366), 142014020; acyl-CoA thioesterase 8: ACOT8 (142022022).
16. From the product of step 2: 7alpha-Hydroxycholest-4-en-3-one => 7alpha-Hydroxy-5beta-cholestan-3-one. 7alpha-Hydroxy-5beta-cholestan-3-one + NADP+ <=> 7alpha-Hydroxycholest-4-en-3-one + NADPH + H+ (R04817, EC 1.3.1.3). Catalysed by 3-oxo-5-beta-steroid 4-dehydrogenase: AKR1D1.
17. 7alpha-Hydroxy-5beta-cholestan-3-one => 3alpha,7alpha-Dihydroxy-5beta-cholestane. Reaction R04818 or R04819.
18. 3alpha,7alpha-Dihydroxy-5beta-cholestane => 3alpha,7alpha,26-Trihydroxy-5beta-cholestane. 3alpha,7alpha-Dihydroxy-5beta-cholestane + Oxygen + 2 H+ + 2 Reduced adrenal ferredoxin <=> 3alpha,7alpha,26-Trihydroxy-5beta-cholestane + H2O + 2 Oxidized adrenal ferredoxin (R04806, EC 1.14.15.15). Catalysed by cholestanetriol 26-monooxygenase: CYP27A1.
19. 3alpha,7alpha,26-Trihydroxy-5beta-cholestane <=> 3alpha,7alpha-Dihydroxy-5beta-cholestan-26-al (R08758, EC 1.14.15.15). Catalysed by cholestanetriol 26-monooxygenase: CYP27A1.
20. 3alpha,7alpha-Dihydroxy-5beta-cholestan-26-al => 3alpha,7alpha-Dihydroxy-5beta-cholestanate. 3alpha,7alpha-Dihydroxy-5beta-cholestan-26-al + Oxygen + 2 H+ + 2 Reduced adrenal ferredoxin <=> 3alpha,7alpha-Dihydroxy-5beta-cholestanate + H2O + 2 Oxidized adrenal ferredoxin (R08760, EC 1.14.15.15). Catalysed by cholestanetriol 26-monooxygenase: CYP27A1.
21. 3alpha,7alpha-Dihydroxy-5beta-cholestanate => (25R)-3alpha,7alpha-Dihydroxy-5beta-cholestanoyl-CoA. Reaction R08738.
22. (25R)-3alpha,7alpha-Dihydroxy-5beta-cholestanoyl-CoA <=> (25S)-3alpha,7alpha-Dihydroxy-5beta-cholestanoyl-CoA (R08739, EC 5.1.99.4). Catalysed by alpha-methylacyl-CoA racemase: AMACR.
23. (25S)-3alpha,7alpha-Dihydroxy-5beta-cholestanoyl-CoA => (24E)-3alpha,7alpha-Dihydroxy-5beta-cholest-24-enoyl-CoA. Reaction R08740 (ACOX2), as in step 5 of module M00862.
24. (24E)-3alpha,7alpha-Dihydroxy-5beta-cholest-24-enoyl-CoA => (24R,25R)-3alpha,7alpha,24-Trihydroxy-5beta-cholestanoyl-CoA. Reaction R04809 (HSD17B4), as in step 6 of module M00862.
25. (24R,25R)-3alpha,7alpha,24-Trihydroxy-5beta-cholestanoyl-CoA => 3alpha,7alpha-Dihydroxy-5beta-24-oxocholestanoyl-CoA. Reaction R04810 (HSD17B4), as in step 7 of module M00862.
26. 3alpha,7alpha-Dihydroxy-5beta-24-oxocholestanoyl-CoA => Chenodeoxycholoyl-CoA. Reaction R04811 (SCP2), as in step 8 of module M00862.
27. Chenodeoxycholoyl-CoA => Chenodeoxycholate. Chenodeoxycholate + CoA <=> Chenodeoxycholoyl-CoA + H2O (R03974, EC 3.1.2.27). Catalysed by bile acid-CoA:amino acid N-acyltransferase: BAAT, 142014020; acyl-CoA thioesterase 8: ACOT8.

Conjugated bile acid biosynthesis, cholate => taurocholate/glycocholate (module M00106, partly present)
1. Cholic acid => Choloyl-CoA. Reaction R02794.
2. Choloyl-CoA => Taurocholate. Choloyl-CoA + Taurine <=> CoA + Taurocholate (R03720, EC 2.3.1.65). Catalysed by bile acid-CoA:amino acid N-acyltransferase: BAAT, 142014020.
3. From the product of step 1: Choloyl-CoA => Glycocholate. Choloyl-CoA + Glycine <=> CoA + Glycocholate (R03718, EC 2.3.1.65). Catalysed by bile acid-CoA:amino acid N-acyltransferase: BAAT, 142014020.

Further reactions
Cholesterol => Cerebrosterol. Cholesterol + [Reduced NADPH---hemoprotein reductase] + Oxygen <=> Cerebrosterol + [Oxidized NADPH---hemoprotein reductase] + H2O (R07207, EC 1.14.14.25). Catalysed by cholesterol 24-hydroxylase: CYP46A1 (142014257), 142014259.
(24S)-Cholest-5-ene-3beta,7alpha,24-triol => 7alpha,24-Dihydroxy-4-cholesten-3-one. (24S)-Cholest-5-ene-3beta,7alpha,24-triol + NAD+ <=> 7alpha,24-Dihydroxy-4-cholesten-3-one + NADH + H+ (R08721, EC 1.1.1.181). Catalysed by cholest-5-ene-3beta,7alpha-diol 3beta-dehydrogenase: HSD3B7, 142023280.
Cholesterol => 25-Hydroxycholesterol. Cholesterol + Reduced acceptor + Oxygen <=> 25-Hydroxycholesterol + Acceptor + H2O (R07218, EC 1.14.99.38). Catalysed by cholesterol 25-hydroxylase: CH25H (142015739).
25-Hydroxycholesterol => Cholest-5-ene-3beta,7alpha,25-triol. 25-Hydroxycholesterol + [Reduced NADPH---hemoprotein reductase] + Oxygen <=> Cholest-5-ene-3beta,7alpha,25-triol + [Oxidized NADPH---hemoprotein reductase] + H2O (R07209, EC 1.14.14.29). Catalysed by 25/26-hydroxycholesterol 7alpha-hydroxylase: CYP7B1 (142009303).
Cholest-5-ene-3beta,7alpha,25-triol => 7alpha,25-Dihydroxy-4-cholesten-3-one. Cholest-5-ene-3beta,7alpha,25-triol + NAD+ <=> 7alpha,25-Dihydroxy-4-cholesten-3-one + NADH + H+ (R08723, EC 1.1.1.181). Catalysed by cholest-5-ene-3beta,7alpha-diol 3beta-dehydrogenase: HSD3B7, 142023280.
Cholesterol => Cholest-5-ene-3beta,26-diol. Cholesterol + Oxygen + 2 H+ + 2 Reduced adrenal ferredoxin <=> Cholest-5-ene-3beta,26-diol + H2O + 2 Oxidized adrenal ferredoxin (R08505, EC 1.14.15.15). Catalysed by cholestanetriol 26-monooxygenase: CYP27A1.
Cholest-5-ene-3beta,26-diol => 7alpha,27-Dihydroxycholesterol. Cholest-5-ene-3beta,26-diol + [Reduced NADPH---hemoprotein reductase] + Oxygen <=> 7alpha,27-Dihydroxycholesterol + [Oxidized NADPH---hemoprotein reductase] + H2O (R07372, EC 1.14.14.23, 1.14.14.29). Catalysed by cholesterol 7alpha-monooxygenase: CYP7A1; 25/26-hydroxycholesterol 7alpha-hydroxylase: CYP7B1.
7alpha,27-Dihydroxycholesterol => 7alpha,26-Dihydroxy-4-cholesten-3-one. 7alpha,27-Dihydroxycholesterol + NAD+ <=> 7alpha,26-Dihydroxy-4-cholesten-3-one + NADH + H+ (R08724, EC 1.1.1.181). Catalysed by cholest-5-ene-3beta,7alpha-diol 3beta-dehydrogenase: HSD3B7, 142023280.
3beta-Hydroxy-5-cholestenoate => 3beta,7alpha-Dihydroxy-5-cholestenoate. 3beta-Hydroxy-5-cholestenoate + Oxygen + NADPH + H+ <=> 3beta,7alpha-Dihydroxy-5-cholestenoate + NADP+ + H2O (R08727, EC 1.14.14.29). Catalysed by 25/26-hydroxycholesterol 7alpha-hydroxylase: CYP7B1.
3beta,7alpha-Dihydroxy-5-cholestenoate => 7alpha-Hydroxy-3-oxo-4-cholestenoate. 3beta,7alpha-Dihydroxy-5-cholestenoate + NAD+ <=> 7alpha-Hydroxy-3-oxo-4-cholestenoate + NADH + H+ (R08728, EC 1.1.1.181). Catalysed by cholest-5-ene-3beta,7alpha-diol 3beta-dehydrogenase: HSD3B7, 142023280.
3alpha,7alpha-Dihydroxy-5beta-cholestane => 3alpha,7alpha,12alpha-Trihydroxy-5beta-cholestane. 3alpha,7alpha-Dihydroxy-5beta-cholestane + [Reduced NADPH---hemoprotein reductase] + Oxygen <=> 3alpha,7alpha,12alpha-Trihydroxy-5beta-cholestane + [Oxidized NADPH---hemoprotein reductase] + H2O (R07204, EC 1.14.14.139). Catalysed by sterol 12-alpha-hydroxylase: CYP8B1.
Glycine + Chenodeoxycholoyl-CoA => Glycochenodeoxycholate. Chenodeoxycholoyl-CoA + Glycine <=> Glycochenodeoxycholate + CoA (R08744, EC 2.3.1.65). Catalysed by bile acid-CoA:amino acid N-acyltransferase: BAAT, 142014020.
Taurine + Chenodeoxycholoyl-CoA => Taurochenodeoxycholate. Chenodeoxycholoyl-CoA + Taurine <=> Taurochenodeoxycholate + CoA (R08745, EC 2.3.1.65). Catalysed by bile acid-CoA:amino acid N-acyltransferase: BAAT, 142014020.

Modules complete in this genome
beta-Oxidation, peroxisome, tri/dihydroxycholestanoyl-CoA => choloyl/chenodeoxycholoyl-CoA (M00862)
